A KEGG organism pathway
Organism: Nostocales cyanobacterium HT-58-2 (Prokaryotes > Bacteria > Cyanobacteriota > unclassified Nostocales)
The steps and any description are KEGG's general ones. This genome's genes are matched to them by orthology.

[Reaction sequence 1]
(1) Pyruvate + Thiamin diphosphate => 2-(alpha-Hydroxyethyl)thiamine diphosphate. Pyruvate + Thiamin diphosphate <=> 2-(alpha-Hydroxyethyl)thiamine diphosphate + CO2 (R00014, EC 1.2.4.1). Catalysed by pyruvate dehydrogenase E1 component subunit alpha: BZZ01_18480; pyruvate dehydrogenase E1 component subunit beta: BZZ01_29985.
(2) 2-(alpha-Hydroxyethyl)thiamine diphosphate + Enzyme N6-(lipoyl)lysine <=> [Dihydrolipoyllysine-residue acetyltransferase] S-acetyldihydrolipoyllysine + Thiamin diphosphate (R03270, EC 1.2.4.1). Catalysed by pyruvate dehydrogenase E1 component subunit alpha: BZZ01_18480; pyruvate dehydrogenase E1 component subunit beta: BZZ01_29985.
(3) [Dihydrolipoyllysine-residue acetyltransferase] S-acetyldihydrolipoyllysine => Acetyl-CoA + Enzyme N6-(dihydrolipoyl)lysine. Acetyl-CoA + Enzyme N6-(dihydrolipoyl)lysine <=> CoA + [Dihydrolipoyllysine-residue acetyltransferase] S-acetyldihydrolipoyllysine (R02569, EC 2.3.1.12). Catalysed by pyruvate dehydrogenase E2 component (dihydrolipoyllysine-residue acetyltransferase): BZZ01_30265.
  Alternative to steps 1-3: Pyruvate => Acetyl-CoA. Pyruvate + CoA + NAD+ <=> Acetyl-CoA + CO2 + NADH + H+ (R00209, EC 1.2.1.104). Catalysed by pyruvate dehydrogenase E1 component subunit alpha: BZZ01_18480; pyruvate dehydrogenase E1 component subunit beta: BZZ01_29985; dihydrolipoyl dehydrogenase: BZZ01_08280; pyruvate dehydrogenase E2 component (dihydrolipoyllysine-residue acetyltransferase): BZZ01_30265. Alternatively: 2 Reduced ferredoxin + Acetyl-CoA + CO2 + 2 H+ <=> 2 Oxidized ferredoxin + Pyruvate + CoA (R01196, EC 1.2.7.1). Catalysed by pyruvate-ferredoxin/flavodoxin oxidoreductase: BZZ01_04225, BZZ01_05955. Alternatively: Pyruvate + CoA + Oxidized flavodoxin <=> Acetyl-CoA + CO2 + Reduced flavodoxin (R10866, EC 1.2.8.1). Catalysed by pyruvate-ferredoxin/flavodoxin oxidoreductase: BZZ01_04225, BZZ01_05955.
(4) Enzyme N6-(dihydrolipoyl)lysine <=> Enzyme N6-(lipoyl)lysine. Enzyme N6-(dihydrolipoyl)lysine + NAD+ <=> Enzyme N6-(lipoyl)lysine + NADH + H+ (R07618, EC 1.8.1.4). Catalysed by dihydrolipoyl dehydrogenase: BZZ01_08280.

[Reaction sequence 2]
(1) Octanoyl-[acp] => [Lipoyl-carrier protein E2]-N6-octanoyl-L-lysine. Octanoyl-[acp] + Lipoyl-carrier protein E2 <=> [Lipoyl-carrier protein E2]-N6-octanoyl-L-lysine + Acyl-carrier protein (R12427, EC 2.3.1.181). Catalysed by lipoyl(octanoyl) transferase: BZZ01_18690.
(2) [Lipoyl-carrier protein E2]-N6-octanoyl-L-lysine => Enzyme N6-(dihydrolipoyl)lysine. [Lipoyl-carrier protein E2]-N6-octanoyl-L-lysine + [Fe-S] cluster scaffold protein carrying a [4Fe-4S]2+ cluster + 2 S-Adenosyl-L-methionine + 2 Reduced [2Fe-2S] ferredoxin + 8 H+ <=> Enzyme N6-(dihydrolipoyl)lysine + [Fe-S] cluster scaffold protein + 2 Hydrogen sulfide + 4 Fe2+ + 2 L-Methionine + 2 5'-Deoxyadenosine + 2 Oxidized [2Fe-2S] ferredoxin (R12423, EC 2.8.1.8). Catalysed by lipoyl synthase: BZZ01_02025, BZZ01_19050.
(3) From the substrate of step 1: Octanoyl-[acp] => [Glycine cleavage system H]-N6-octanoyl-L-lysine. Octanoyl-[acp] + Glycine cleavage system H <=> [Glycine cleavage system H]-N6-octanoyl-L-lysine + Acyl-carrier protein (R12428, EC 2.3.1.181). Catalysed by lipoyl(octanoyl) transferase: BZZ01_18690.
(4) [Glycine cleavage system H]-N6-octanoyl-L-lysine => Dihydrolipoylprotein. [Glycine cleavage system H]-N6-octanoyl-L-lysine + [Fe-S] cluster scaffold protein carrying a [4Fe-4S]2+ cluster + 2 S-Adenosyl-L-methionine + 2 Reduced [2Fe-2S] ferredoxin + 8 H+ <=> Dihydrolipoylprotein + [Fe-S] cluster scaffold protein + 2 Hydrogen sulfide + 4 Fe2+ + 2 L-Methionine + 2 5'-Deoxyadenosine + 2 Oxidized [2Fe-2S] ferredoxin (R12424, EC 2.8.1.8). Catalysed by lipoyl synthase: BZZ01_02025, BZZ01_19050.

[Reaction sequence 3]
(1) Glycine + Lipoylprotein <=> [Protein]-S8-aminomethyldihydrolipoyllysine + CO2 (R03425, EC 1.4.4.2). Catalysed by glycine cleavage system P protein (glycine dehydrogenase): BZZ01_28615.
(2) [Protein]-S8-aminomethyldihydrolipoyllysine + Tetrahydrofolate <=> Dihydrolipoylprotein + 5,10-Methylenetetrahydrofolate + Ammonia (R04125, EC 2.1.2.10). Catalysed by glycine cleavage system T protein (aminomethyltransferase): BZZ01_28625.
(3) Dihydrolipoylprotein <=> Lipoylprotein. Dihydrolipoylprotein + NAD+ <=> Lipoylprotein + NADH + H+ (R03815, EC 1.8.1.4). Catalysed by dihydrolipoyl dehydrogenase: BZZ01_08280.
(4) From the substrate of step 2: Glycine + Tetrahydrofolate => Ammonia + 5,10-Methylenetetrahydrofolate. Glycine + Tetrahydrofolate + NAD+ <=> 5,10-Methylenetetrahydrofolate + Ammonia + CO2 + NADH + H+ (R01221, EC 1.4.1.27). Catalysed by glycine cleavage system P protein (glycine dehydrogenase): BZZ01_28615; dihydrolipoyl dehydrogenase: BZZ01_08280; glycine cleavage system T protein (aminomethyltransferase): BZZ01_28625; glycine cleavage system H protein: BZZ01_28620.

[Further reactions]
  (R)-Lipoate => Lipoyl-AMP. ATP + (R)-Lipoate <=> Diphosphate + Lipoyl-AMP (R07770, EC 6.3.1.20). Catalysed by lipoate---protein ligase: BZZ01_15685.
  Octanoic acid => [Lipoyl-carrier protein E2]-N6-octanoyl-L-lysine. ATP + Octanoic acid + Lipoyl-carrier protein E2 <=> [Lipoyl-carrier protein E2]-N6-octanoyl-L-lysine + AMP + Diphosphate (R12429, EC 6.3.1.20). Catalysed by lipoate---protein ligase: BZZ01_15685.
  (R)-Lipoate => Lipoylprotein. ATP + (R)-Lipoate + Glycine cleavage system H <=> Lipoylprotein + AMP + Diphosphate (R12433, EC 6.3.1.20). Catalysed by lipoate---protein ligase: BZZ01_15685.
  Dihydrolipoate => Dihydrolipoyl-AMP. ATP + Dihydrolipoate <=> Dihydrolipoyl-AMP + Diphosphate (R12434). Catalysed by lipoate---protein ligase: BZZ01_15685.
  (R)-Lipoate => Enzyme N6-(lipoyl)lysine. ATP + (R)-Lipoate + Lipoyl-carrier protein E2 <=> Enzyme N6-(lipoyl)lysine + AMP + Diphosphate (R12449, EC 6.3.1.20). Catalysed by lipoate---protein ligase: BZZ01_15685.

The pathway described above: Lipoic acid metabolism - Nostocales cyanobacterium HT-58-2
KEGG pathway ncn00785
Class: Metabolism > Metabolism of cofactors and vitamins

[Modules complete in this genome]
  Glycine cleavage system (M00621)
  Pyruvate oxidation, pyruvate => acetyl-CoA (M00307)
  Lipoic acid biosynthesis, plants and bacteria, octanoyl-ACP => dihydrolipoyl-E2/H (M00881)
